Valine, leucine and isoleucine biosynthesis in Candidatus Cibiobacter qucibialis (metagenomic species pangenome msp_0124)
Subsystem of Gut microbiome atlas model msp_0124, a genome-scale metabolic model of Candidatus Cibiobacter qucibialis (metagenomic species pangenome msp_0124). It holds 13 reactions.
The model file names no subsystems; reactions are grouped by the subsystem or pathway that their identifiers have in BiGG, VMH, KEGG or MetaCyc, so a group may be only a fragment of its pathway.

- NADH + CO2 + 2-Oxobutyrate <-> NAD + D-erythro-3-Methylmalate in the cytosol. rxn00735 (EC 1.1.1.85), no gene assigned.
- H2O + Citraconate <-> D-erythro-3-Methylmalate in the cytosol. rxn02751, no gene assigned.
- Pyruvate + L-Valine <-> L-Alanine + 3-Methyl-2-oxobutanoate in the cytosol. L-Valine:pyruvate aminotransferase (EC 2.6.1.66), no gene assigned.
- H2O + Acetyl-CoA + 3-Methyl-2-oxobutanoate -> CoA + H+ + 2-Isopropylmalate in the cytosol. 3-Carboxy-3-hydroxy-4-methylpentanoate 3-methyl-2-oxobutanoate-lyase (EC 2.3.3.13, 4.1.3.12), no gene assigned.
- 2-Isopropylmalate <-> H2O + 2-Isopropylmaleate in the cytosol. 2-Isopropylmalate hydro-lyase (EC 4.2.1.33), no gene assigned.
- 3-Isopropylmalate <-> H2O + 2-Isopropylmaleate in the cytosol. 3-Isopropylmalate hydro-lyase (EC 4.2.1.33), no gene assigned.
- D-Citramalate <-> H2O + Citraconate in the cytosol. (R)-2-Methylmalate hydro-lyase (EC 4.2.1.35), no gene assigned.
- NAD + 3-Isopropylmalate <-> NADH + H+ + 2-isopropyl-3-oxosuccinate in the cytosol. 3-Isopropylmalate:NAD+ oxidoreductase (EC 1.1.1.85), no gene assigned.
- NADPH + H+ + 2-Oxo-3-hydroxyisovalerate -> NADP + 2,3-Dihydroxy-isovalerate in the cytosol. (R)-2,3-Dihydroxy-3-methylbutanoate:NADP+ oxidoreductase (EC 1.1.1.86), no gene assigned.
- Pyruvate + H+ + 2-Oxobutyrate -> CO2 + 2-Aceto-2-hydroxybutanoate in the cytosol. 2-aceto-2-hydroxybutanoate synthase (EC 4.1.3.18), no gene assigned.
- 2-Aceto-2-hydroxybutanoate <-> (R)-3-Hydroxy-3-methyl-2-oxopentanoate in the cytosol. (S)-2-Aceto-2-hydroxybutanoate:NADP+ oxidoreductase (isomerizing) (EC 1.1.1.86, 5.4.99.3), no gene assigned.
- NADPH + H+ + (R)-3-Hydroxy-3-methyl-2-oxopentanoate -> NADP + 2,3-Dihydroxy-3-methylvalerate in the cytosol. (R)-2,3-Dihydroxy-3-methylpentanoate:NADP+ oxidoreductase (EC 1.1.1.86), no gene assigned.
- 2,3-Dihydroxy-3-methylvalerate -> H2O + 3MOP in the cytosol. (R)-2,3-Dihydroxy-3-methylpentanoate hydro-lyase (EC 4.2.1.9), no gene assigned.